Target: VIT
Organism: Homo sapiens
Evidence: text mining, prediction, high-throughput screens or automatic expansion of pathway diagrams; not curated as such by hand
Identifier: Q6UXI7
Protein name: Vitrin

Text-mined or predicted regulation:
- AHR (Aryl hydrocarbon receptor) induces transcription of VIT [ExTRI; PMID 9015389]
- ESR1 (Estrogen receptor) regulates transcription of VIT [HTRIdb, PAZAR, DoRothEA confidence D; PMID 18414489]
- Transcription factors without a cited paper, each regulates transcription of VIT: CTCF, E2F1, FOXA1, GATA2, GATA3, HNF4A, STAT1, TFAP2C [PAZAR, DoRothEA confidence D]; EP300, NANOG, TCF12 [ENCODE-distal]; PAX8, PRDM1 [ReMap, DoRothEA confidence D]